One subsystem of EMBL GEMs Pseudoalteromonas piscicida DE2 B, a genome-scale metabolic model of Pseudoalteromonas piscicida DE2 B: 55 reactions and 27 genes.
The model file names no subsystems; reactions are grouped by the subsystem or pathway that their identifiers have in BiGG, VMH, KEGG or MetaCyc, so a group may be only a fragment of its pathway.

reaction | equation | compartment | EC | gene rule | PMID
Acyl-CoA dehydrogenase (butanoyl-CoA) | Butanoyl-CoA + FAD <-> Crotonoyl-CoA + FADH2 | cytosol | 1.3.99.3 | PPIS_RS06265 or WP_088530805.1 or WP_088531105.1 | -
3-hydroxyacyl-CoA dehydratase (3-hydroxybutanoyl-CoA) | (S)-3-Hydroxybutanoyl-CoA <-> Crotonoyl-CoA + H2O | cytosol | 4.2.1.55 | PPIS_RS06260 or WP_088529451.1 or WP_088532422.1 | -
Acyl-CoA dehydrogenase (hexanoyl-CoA) | FAD + Hexanoyl-CoA (n-C6:0CoA) <-> FADH2 + Trans-Hex-2-enoyl-CoA | cytosol | 1.3.99.3 | PPIS_RS06265 or WP_088530805.1 or WP_088531105.1 | -
3-hydroxyacyl-CoA dehydratase (3-hydroxyhexanoyl-CoA) | (S)-3-Hydroxyhexanoyl-CoA <-> H2O + Trans-Hex-2-enoyl-CoA | cytosol | 4.2.1.74 | PPIS_RS06260 or WP_088529451.1 or WP_088532422.1 | -
Acyl-CoA dehydrogenase (octanoyl-CoA) | FAD + Octanoyl-CoA (n-C8:0CoA) <-> FADH2 + Trans-Oct-2-enoyl-CoA | cytosol | 1.3.99.3 | PPIS_RS06265 or WP_088530805.1 or WP_088531105.1 | -
3-hydroxyacyl-CoA dehydratase (3-hydroxyoctanoyl-CoA) | (S)-3-Hydroxyoctanoyl-CoA <-> H2O + Trans-Oct-2-enoyl-CoA | cytosol | 4.2.1.74 | PPIS_RS06260 or WP_088529451.1 or WP_088532422.1 | -
Acyl-CoA dehydrogenase (dodecanoyl-CoA) | Dodecanoyl-CoA (n-C12:0CoA) + FAD -> Trans-Dodec-2-enoyl-CoA + FADH2 | cytosol | 1.3.99.3 | PPIS_RS06265 or WP_088530805.1 or WP_088531105.1 | -
3-hydroxyacyl-CoA dehydratase (3-hydroxydodecanoyl-CoA) | (S)-3-Hydroxydodecanoyl-CoA <-> Trans-Dodec-2-enoyl-CoA + H2O | cytosol | 4.2.1.74 | PPIS_RS06260 or WP_088529451.1 or WP_088532422.1 | -
Acyl-CoA dehydrogenase (tetradecanoyl-CoA) | FAD + Tetradecanoyl-CoA (n-C14:0CoA) <-> FADH2 + Trans-Tetradec-2-enoyl-CoA | cytosol | 1.3.99.3 | PPIS_RS06265 or WP_088530805.1 or WP_088531105.1 | -
3-cis-2-trans-enoyl-CoA isomerase | Tetradecenoyl-CoA (n-C14:1CoA) <-> Trans-Tetradec-2-enoyl-CoA | cytosol | 5.3.3.8 | PPIS_RS06260 or WP_088529451.1 or WP_088529686.1 | -
3-hydroxyacyl-CoA dehydratase (3-hydroxytetradecanoyl-CoA) | (S)-3-Hydroxytetradecanoyl-CoA <-> H2O + Trans-Tetradec-2-enoyl-CoA | cytosol | 4.2.1.74 | PPIS_RS06260 or WP_088529451.1 or WP_088532422.1 | -
Acyl-CoA dehydrogenase (octadecanoyl-CoA) | FAD + Stearoyl-CoA (n-C18:0CoA) <-> FADH2 + Trans-Octadec-2-enoyl-CoA | cytosol | - | PPIS_RS06265 or WP_088531105.1 | -
3-cis-2-trans-enoyl-CoA isomerase | Octadecenoyl-CoA (n-C18:1CoA) <-> Trans-Octadec-2-enoyl-CoA | cytosol | 5.3.3.8 | PPIS_RS06260 or WP_088529451.1 or WP_088529686.1 | -
3-hydroxyacyl-CoA dehydratase (3-hydroxyoctadecanoyl-CoA) | (S)-3-Hydroxyoctadecanoyl-CoA <-> H2O + Trans-Octadec-2-enoyl-CoA | cytosol | 4.2.1.134 | PPIS_RS06260 or WP_088529451.1 or WP_088532422.1 | -
3-cis-2-trans-enoyl-CoA isomerase | Hexadecenoyl-CoA (n-C16:1CoA) <-> Trans-Hexadec-2-enoyl-CoA | cytosol | 5.3.3.8 | PPIS_RS06260 or WP_088529451.1 or WP_088529686.1 | -
Acyl-CoA dehydrogenase (hexadecanoyl-CoA) | FAD + Palmitoyl-CoA (n-C16:0CoA) <-> FADH2 + Trans-Hexadec-2-enoyl-CoA | cytosol | 1.3.99.3 | PPIS_RS06265 or WP_088530805.1 or WP_088531105.1 | -
3-hydroxyacyl-CoA dehydratase (3-hydroxyhexadecanoyl-CoA) | (S)-3-Hydroxyhexadecanoyl-CoA <-> H2O + Trans-Hexadec-2-enoyl-CoA | cytosol | 4.2.1.74 | PPIS_RS06260 or WP_088529451.1 or WP_088532422.1 | -
Phosphatidic acid synthase (Ecoli) | Glycerol 3-phosphate + 0.14 Cis-hexadec-9-enoyl-[acyl-carrier protein] (n-C16:1) + 0.04 Myristoyl-ACP (n-C14:0ACP) + Cis-octadec-11-enoyl-[acyl-carrier protein] (n-C18:1) + 0.72 Palmitoyl-ACP (n-C16:0ACP) + 0.1 Cis-tetradec-7-enoyl-[acyl-carrier protein] (n-C14:1) -> 2 Acyl carrier protein + 0.02 Phosphatidate (E.coli) | cytosol | - | WP_088529601.1 and WP_088531821.1 | -
Acetyl-CoA ACP transacylase | Acyl carrier protein + Acetyl-CoA <-> Acetyl-ACP + CoA | cytosol | 2.3.1.86 | fabB or WP_088531111.1 or WP_088532406.1 | -
Beta-ketoacyl-ACP synthase | Acetyl-ACP + H+ + Malonyl-[acyl-carrier protein] -> Acyl carrier protein + Acetoacetyl-ACP + CO2 | cytosol | 2.3.1.86 | fabB or WP_088530425.1 or WP_088531111.1 or WP_088531581.1 or WP_088532406.1 | -
Malonyl-CoA-ACP transacylase | Acyl carrier protein + Malonyl-CoA <-> CoA + Malonyl-[acyl-carrier protein] | cytosol | 2.3.1.86 | WP_088530423.1 or (acpP and WP_088530423.1) | -
Beta-ketoacyl-ACP synthase (2) | Acetyl-CoA + H+ + Malonyl-[acyl-carrier protein] -> Acetoacetyl-ACP + CO2 + CoA | cytosol | 2.3.1.180 | WP_088531111.1 or WP_088531581.1 or WP_088532406.1 | -
3-hydroxy-myristoyl-ACP synthesis | Dodecanoyl-ACP (n-C12:0ACP) + 2 H+ + Malonyl-[acyl-carrier protein] + NADPH -> (R)-3-Hydroxytetradecanoyl-[acyl-carrier protein] + Acyl carrier protein + CO2 + NADP+ | cytosol | - | (fabB and WP_088530424.1) or (WP_088530424.1 and WP_088530425.1) | -
Malonyl-ACP decarboxylase | H+ + Malonyl-[acyl-carrier protein] -> Acetyl-ACP + CO2 | cytosol | 4.1.1.87 | fabB or WP_088531111.1 or WP_088532406.1 | -
CDP-Diacylglycerol synthetase (Ecoli) | CTP + H+ + 0.02 Phosphatidate (E.coli) <-> Diphosphate + 0.02 CDPdiacylglycerol (E coli) | cytosol | - | WP_017216091.1 | -
Phosphatidylserine syntase (Ecoli) | L-Serine + 0.02 CDPdiacylglycerol (E coli) <-> CMP + H+ + 0.02 Phosphatidylserine (Ecoli) | cytosol | - | WP_088530775.1 | -
Phosphatidylserine decarboxylase (Ecoli) | H+ + 0.02 Phosphatidylserine (Ecoli) -> CO2 + 0.02 Phosphatidylethanolamine (ecoli) | cytosol | 4.1.1.65 | WP_088531734.1 | -
Acetyl-CoA C-acetyltransferase | 2 Acetyl-CoA <-> Acetoacetyl-CoA + CoA | cytosol | 2.3.1.9 | WP_010604167.1 or WP_088532421.1 | -
3-hydroxyacyl-CoA dehydrogenase (acetoacetyl-CoA) | Acetoacetyl-CoA + H+ + NADH <-> (S)-3-Hydroxybutanoyl-CoA + NAD+ | cytosol | 1.1.1.35 | WP_088529451.1 or WP_088532422.1 | -
3-hydroxyacyl-CoA dehydrogenase (acetoacetyl-CoA) | (S)-3-Hydroxybutanoyl-CoA + NAD+ -> Acetoacetyl-CoA + H+ + NADH | cytosol | 1.1.1.35 | WP_088529451.1 or WP_088529686.1 or WP_088532422.1 | -
3-ketoacyl-CoA thiolase | Acetoacetyl-CoA + CoA -> 2 Acetyl-CoA | cytosol | 2.3.1.9 | WP_010604167.1 or WP_017219490.1 or WP_088532421.1 | -
Acetyl-CoA C-acyltransferase (butanoyl-CoA) (r) | Acetyl-CoA + Butanoyl-CoA <-> 3-Oxohexanoyl-CoA + CoA | cytosol | 2.3.1.9 | WP_010604167.1 or WP_088532421.1 | -
3-hydroxyacyl-CoA dehydrogenase (3-oxohexanoyl-CoA) | 3-Oxohexanoyl-CoA + H+ + NADH <-> (S)-3-Hydroxyhexanoyl-CoA + NAD+ | cytosol | 1.1.1.35 | WP_088529451.1 or WP_088532422.1 | -
3-hydroxyacyl-CoA dehydrogenase (3-oxohexanoyl-CoA) | (S)-3-Hydroxyhexanoyl-CoA + NAD+ -> 3-Oxohexanoyl-CoA + H+ + NADH | cytosol | 1.1.1.35 | WP_088529451.1 or WP_088529686.1 or WP_088532422.1 | -
Acetyl-CoA C-acyltransferase (hexanoyl-CoA) (r) | Acetyl-CoA + Hexanoyl-CoA (n-C6:0CoA) <-> 3-Oxooctanoyl-CoA + CoA | cytosol | 2.3.1.9 | WP_010604167.1 or WP_088532421.1 | -
3-hydroxyacyl-CoA dehydrogenase (3-oxooctanoyl-CoA) | 3-Oxooctanoyl-CoA + H+ + NADH <-> (S)-3-Hydroxyoctanoyl-CoA + NAD+ | cytosol | 1.1.1.35 | WP_088529451.1 or WP_088532422.1 | -
3-hydroxyacyl-CoA dehydrogenase (3-oxooctanoyl-CoA) | (S)-3-Hydroxyoctanoyl-CoA + NAD+ -> 3-Oxooctanoyl-CoA + H+ + NADH | cytosol | 1.1.1.35 | WP_088529451.1 or WP_088529686.1 or WP_088532422.1 | -
Acetyl-CoA C-acyltransferase (octanoyl-CoA) (r) | Acetyl-CoA + Octanoyl-CoA (n-C8:0CoA) <-> 3-Oxodecanoyl-CoA + CoA | cytosol | 2.3.1.9 | WP_010604167.1 or WP_088532421.1 | -
3-hydroxyacyl-CoA dehydrogenase (3-oxodecanoyl-CoA) | 3-Oxodecanoyl-CoA + H+ + NADH <-> (S)-3-Hydroxydecanoyl-CoA + NAD+ | cytosol | 1.1.1.35 | WP_088529451.1 or WP_088532422.1 | -
3-hydroxyacyl-CoA dehydratase (3-hydroxydecanoyl-CoA) | (S)-3-Hydroxydecanoyl-CoA <-> Trans-Dec-2-enoyl-CoA + H2O | cytosol | 4.2.1.74 | PPIS_RS06260 or WP_088529451.1 or WP_088532422.1 | -
Acyl-CoA dehydrogenase (decanoyl-CoA) | Decanoyl-CoA (n-C10:0CoA) + FAD <-> Trans-Dec-2-enoyl-CoA + FADH2 | cytosol | 1.3.99.3 | PPIS_RS06265 or WP_088530805.1 or WP_088531105.1 | -
3-hydroxyacyl-CoA dehydrogenase (3-oxodecanoyl-CoA) | (S)-3-Hydroxydecanoyl-CoA + NAD+ -> 3-Oxodecanoyl-CoA + H+ + NADH | cytosol | 1.1.1.35 | WP_088529451.1 or WP_088529686.1 or WP_088532422.1 | -
Acetyl-CoA C-acyltransferase (dodecanoyl-CoA) (r) | Acetyl-CoA + Dodecanoyl-CoA (n-C12:0CoA) <-> 3-Oxotetradecanoyl-CoA + CoA | cytosol | 2.3.1.9 | WP_010604167.1 or WP_088532421.1 | -
3-hydroxyacyl-CoA dehydrogenase (3-oxotetradecanoyl-CoA) | 3-Oxotetradecanoyl-CoA + H+ + NADH <-> (S)-3-Hydroxytetradecanoyl-CoA + NAD+ | cytosol | 1.1.1.35 | WP_088529451.1 or WP_088532422.1 | -
3-hydroxyacyl-CoA dehydrogenase (3-oxotetradecanoyl-CoA) | (S)-3-Hydroxytetradecanoyl-CoA + NAD+ -> 3-Oxotetradecanoyl-CoA + H+ + NADH | cytosol | 1.1.1.35 | WP_088529451.1 or WP_088529686.1 or WP_088532422.1 | -
Acetyl-CoA C-acyltransferase (tetradecanoyl-CoA) (r) | Acetyl-CoA + Tetradecanoyl-CoA (n-C14:0CoA) <-> 3-Oxohexadecanoyl-CoA + CoA | cytosol | 2.3.1.9 | WP_010604167.1 or WP_088532421.1 | -
3-hydroxyacyl-CoA dehydrogenase (3-oxohexadecanoyl-CoA) | 3-Oxohexadecanoyl-CoA + H+ + NADH <-> (S)-3-Hydroxyhexadecanoyl-CoA + NAD+ | cytosol | 1.1.1.35 | WP_088529451.1 or WP_088532422.1 | -
3-hydroxyacyl-CoA dehydrogenase (3-oxohexadecanoyl-CoA) | (S)-3-Hydroxyhexadecanoyl-CoA + NAD+ -> 3-Oxohexadecanoyl-CoA + H+ + NADH | cytosol | 1.1.1.35 | WP_088529451.1 or WP_088529686.1 or WP_088532422.1 | -
Acetyl-CoA acyltransferase (hexadecanoyl-CoA), (r) | 3-Oxooctadecanoyl-CoA + CoA <-> Acetyl-CoA + Palmitoyl-CoA (n-C16:0CoA) | cytosol | - | WP_010604167.1 or WP_088532421.1 | -
Acetyl-CoA carboxylase | Acetyl-CoA + ATP + Bicarbonate -> ADP + H+ + Malonyl-CoA + Phosphate | cytosol | 6.4.1.2 | WP_045987969.1 and WP_069021388.1 and WP_088530230.1 and WP_088531100.1 | -
Acetyl-CoA C-acyltransferase (decanoyl-CoA) (r) | 3-Oxododecanoyl-CoA + CoA -> Acetyl-CoA + Decanoyl-CoA (n-C10:0CoA) | cytosol | 2.3.1.9 | WP_010604167.1 or WP_088532421.1 | -
3-hydroxyacyl-CoA dehydrogenase (3-oxododecanoyl-CoA) | 3-Oxododecanoyl-CoA + H+ + NADH <-> (S)-3-Hydroxydodecanoyl-CoA + NAD+ | cytosol | 1.1.1.35 | WP_088529451.1 or WP_088532422.1 | -
3-hydroxyacyl-CoA dehydrogenase (3-oxododecanoyl-CoA) | (S)-3-Hydroxydodecanoyl-CoA + NAD+ -> 3-Oxododecanoyl-CoA + H+ + NADH | cytosol | 1.1.1.35 | WP_088529451.1 or WP_088529686.1 or WP_088532422.1 | -
3-hydroxyacyl-CoA dehydrogenase (3-oxooctadecanoyl-CoA), peroxisomal | 3-Oxooctadecanoyl-CoA + H+ + NADH <-> (S)-3-Hydroxyoctadecanoyl-CoA + NAD+ | cytosol | 1.1.1.35 | WP_088529451.1 or WP_088532422.1 | -
3-hydroxyacyl-CoA dehydrogenase (3-oxooctadecanoyl-CoA) | (S)-3-Hydroxyoctadecanoyl-CoA + NAD+ -> 3-Oxooctadecanoyl-CoA + H+ + NADH | cytosol | 1.1.1.35 | WP_088529451.1 or WP_088529686.1 or WP_088532422.1 | -

Subsystem: Membrane Lipid Metabolism